Protein neddylation in Anser cygnoides

Class: Protein modification. Proteins placed by automatic annotation (unreviewed entries).

Other members. Genes: NAE1 (A0A8B9DBM2), UBA3 (A0A8B9EN25)
